Organism: Arabidopsis thaliana
Source: MapMan bin assignment (MapMan store resource 532)

Genes assigned to this bin (4):
- NIT1 (nitrilase 1)
- NIT2 (nitrilase 2)
- NIT3 (nitrilase 3)
- NIT4 (nitrilase 4)

MapMan bin: Clade-specific metabolism > Brassicaceae > glucosinolate degradation > nitrilase
Identifier: 30.1.2.5
Parent bin: Clade-specific metabolism > Brassicaceae > glucosinolate degradation
